Phosphatidylinositol phosphate biosynthesis in Nocardioides daedukensis

Class: Phospholipid metabolism. Proteins placed by automatic annotation (unreviewed entries).

Member. Genes: BJ980_000297 (A0A7Y9UT62)
  1,2-di-(9Z-octadecenoyl)-sn-glycero-3-cytidine-5'-diphosphate + 1D-myo-inositol 3-phosphate = 1,2-di-(9Z-octadecenoyl)-sn-glycero-3-phospho-(1D-myo-inositol-3-phosphate) + CMP + H(+) [RHEA:61216]
  a CDP-1,2-diacyl-sn-glycerol + 1D-myo-inositol 3-phosphate = a 1,2-diacyl-sn-glycero-3-phospho-(1D-myo-inositol-3-phosphate) + CMP + H(+) [RHEA:60504]
